Gluconeogenesis in Mycoplasma struthionis

Class: Carbohydrate biosynthesis. Proteins placed by automatic annotation (unreviewed entries).

Member: triose-phosphate isomerase (EC 5.3.1.1). Genes: EGN60_02205 (A0A3G8LHE1)
  D-glyceraldehyde 3-phosphate = dihydroxyacetone phosphate [RHEA:18585]
